Peptidyl-diphthamide biosynthesis in Halonotius terrestris

Class: Protein modification. Proteins placed by automatic annotation (unreviewed entries).

Member: diphthine synthase (EC 2.1.1.98). Genes: dphB (EGH24_04585, A0A8J8TD55)
  2-[(3S)-amino-3-carboxypropyl]-L-histidyl-[translation elongation factor 2] + 3 S-adenosyl-L-methionine = diphthine-[translation elongation factor 2] + 3 S-adenosyl-L-homocysteine + 3 H(+) [RHEA:36415]
Member: 2-(3-amino-3-carboxypropyl)histidine synthase (EC 2.5.1.108). Genes: dph2 (EGH24_10680, A0A8J8TB05)
  L-histidyl-[translation elongation factor 2] + S-adenosyl-L-methionine = 2-[(3S)-amino-3-carboxypropyl]-L-histidyl-[translation elongation factor 2] + S-methyl-5'-thioadenosine + H(+) [RHEA:36783]
